Organism: Sulfitobacter guttiformis. Proteins placed by automatic annotation (unreviewed entries).

Member: ferredoxin:protochlorophyllide reductase (ATP-dependent) (EC 1.3.7.7). Genes: bchN (C8N30_3798, J7FXS4), bchL (C8N30_3795, J7G086), bchB (C8N30_3797, J7G2D4)
  chlorophyllide a + oxidized 2[4Fe-4S]-[ferredoxin] + 2 ADP + 2 phosphate = protochlorophyllide a + reduced 2[4Fe-4S]-[ferredoxin] + 2 ATP + 2 H2O [RHEA:28202]
Member: magnesium-protoporphyrin IX monomethyl ester (oxidative) cyclase (EC 1.14.13.81). Genes: acsF (C8N30_3788, J7FXR3)
  Mg-protoporphyrin IX 13-monomethyl ester + 3 NADPH + 3 O2 + 2 H(+) = 3,8-divinyl protochlorophyllide a + 3 NADP(+) + 5 H2O [RHEA:33235]

Pathway: bacteriochlorophyll biosynthesis (light-independent) (porphyrin-containing compound metabolism) in Sulfitobacter guttiformis.
